# Metabolism of xenobiotics by cytochrome P450 - Maylandia zebra (zebra mbuna)
KEGG pathway mze00980
Organism: Maylandia zebra (zebra mbuna) (Eukaryotes > Animals > Fishes > other Teleostei)
The steps and any description are KEGG's general ones. This genome's genes are matched to them by orthology.
Class: Metabolism > Xenobiotics biodegradation and metabolism

Reactions
  (1R,2S)-Naphthalene 1,2-oxide => (1R)-Hydroxy-(2R)-glutathionyl-1,2-dihydronaphthalene. (1R,2S)-Naphthalene 1,2-oxide + Glutathione <=> (1R)-Hydroxy-(2R)-glutathionyl-1,2-dihydronaphthalene (R07002, EC 2.5.1.18). Catalysed by glutathione S-transferase: 101464967, gsta.1 (101469101), 101469751, 101470694, mgst2 (101474131), 101474387, 101474657, 101474942, 101475427, 101475730, mgst1.2 (101476898), mgst3b (101478274), 101479547, 101479823, 101482242, gstt2 (101485158), mgst3a (101485507), 101486407, 101487361, 101487645, 106674493, 106674774, 106674783, 106675825; glutathione S-transferase kappa 1: gstk1 (101469374).
  (1R,2S)-Naphthalene 1,2-oxide => 1,2-Dihydronaphthalene-1,2-diol. (1R,2S)-Naphthalene 1,2-oxide + H2O <=> 1,2-Dihydronaphthalene-1,2-diol (R07013, EC 3.3.2.9). Catalysed by microsomal epoxide hydrolase: ephx5 (101463752), ephx1 (101487605).
  1,2-Dihydronaphthalene-1,2-diol => Naphthalene-1,2-diol. 1,2-Dihydronaphthalene-1,2-diol + NADP+ <=> Naphthalene-1,2-diol + NADPH + H+ (R07015, EC 1.3.1.20). Catalysed by dihydrodiol dehydrogenase / D-xylose 1-dehydrogenase (NADP): dhdh.2 (101466663).
  (1S,2R)-Naphthalene 1,2-oxide => (1R)-Glutathionyl-(2R)-hydroxy-1,2-dihydronaphthalene. (1S,2R)-Naphthalene 1,2-oxide + Glutathione <=> (1R)-Glutathionyl-(2R)-hydroxy-1,2-dihydronaphthalene (R07003, EC 2.5.1.18). Catalysed by glutathione S-transferase: 101464967, gsta.1, 101469751, 101470694, mgst2, 101474387, 101474657, 101474942, 101475427, 101475730, mgst1.2, mgst3b, 101479547, 101479823, 101482242, gstt2, mgst3a, 101486407, 101487361, 101487645, 106674493, 106674774, 106674783, 106675825; glutathione S-transferase kappa 1: gstk1.
  (1S,2R)-Naphthalene 1,2-oxide => (1S)-Hydroxy-(2S)-glutathionyl-1,2-dihydronaphthalene. (1S,2R)-Naphthalene 1,2-oxide + Glutathione <=> (1S)-Hydroxy-(2S)-glutathionyl-1,2-dihydronaphthalene (R07004, EC 2.5.1.18). Catalysed by glutathione S-transferase: 101464967, gsta.1, 101469751, 101470694, mgst2, 101474387, 101474657, 101474942, 101475427, 101475730, mgst1.2, mgst3b, 101479547, 101479823, 101482242, gstt2, mgst3a, 101486407, 101487361, 101487645, 106674493, 106674774, 106674783, 106675825; glutathione S-transferase kappa 1: gstk1.
  (1S,2R)-Naphthalene 1,2-oxide => 1,2-Dihydronaphthalene-1,2-diol. (1S,2R)-Naphthalene 1,2-oxide + H2O <=> 1,2-Dihydronaphthalene-1,2-diol (R07014, EC 3.3.2.9). Catalysed by microsomal epoxide hydrolase: ephx5, ephx1.
  1-Nitronaphthalene-7,8-oxide => 1-Nitro-7-hydroxy-8-glutathionyl-7,8-dihydronaphthalene. 1-Nitronaphthalene-7,8-oxide + Glutathione <=> 1-Nitro-7-hydroxy-8-glutathionyl-7,8-dihydronaphthalene (R07023, EC 2.5.1.18). Catalysed by glutathione S-transferase: 101464967, gsta.1, 101469751, 101470694, mgst2, 101474387, 101474657, 101474942, 101475427, 101475730, mgst1.2, mgst3b, 101479547, 101479823, 101482242, gstt2, mgst3a, 101486407, 101487361, 101487645, 106674493, 106674774, 106674783, 106675825; glutathione S-transferase kappa 1: gstk1.
  1-Nitronaphthalene-7,8-oxide => 1-Nitro-7-glutathionyl-8-hydroxy-7,8-dihydronaphthalene. 1-Nitronaphthalene-7,8-oxide + Glutathione <=> 1-Nitro-7-glutathionyl-8-hydroxy-7,8-dihydronaphthalene (R07024, EC 2.5.1.18). Catalysed by glutathione S-transferase: 101464967, gsta.1, 101469751, 101470694, mgst2, 101474387, 101474657, 101474942, 101475427, 101475730, mgst1.2, mgst3b, 101479547, 101479823, 101482242, gstt2, mgst3a, 101486407, 101487361, 101487645, 106674493, 106674774, 106674783, 106675825; glutathione S-transferase kappa 1: gstk1.
  1-Nitronaphthalene-5,6-oxide => 1-Nitro-5-hydroxy-6-glutathionyl-5,6-dihydronaphthalene. 1-Nitronaphthalene-5,6-oxide + Glutathione <=> 1-Nitro-5-hydroxy-6-glutathionyl-5,6-dihydronaphthalene (R07025, EC 2.5.1.18). Catalysed by glutathione S-transferase: 101464967, gsta.1, 101469751, 101470694, mgst2, 101474387, 101474657, 101474942, 101475427, 101475730, mgst1.2, mgst3b, 101479547, 101479823, 101482242, gstt2, mgst3a, 101486407, 101487361, 101487645, 106674493, 106674774, 106674783, 106675825; glutathione S-transferase kappa 1: gstk1.
  1-Nitronaphthalene-5,6-oxide => 1-Nitro-5-glutathionyl-6-hydroxy-5,6-dihydronaphthalene. 1-Nitronaphthalene-5,6-oxide + Glutathione <=> 1-Nitro-5-glutathionyl-6-hydroxy-5,6-dihydronaphthalene (R07026, EC 2.5.1.18). Catalysed by glutathione S-transferase: 101464967, gsta.1, 101469751, 101470694, mgst2, 101474387, 101474657, 101474942, 101475427, 101475730, mgst1.2, mgst3b, 101479547, 101479823, 101482242, gstt2, mgst3a, 101486407, 101487361, 101487645, 106674493, 106674774, 106674783, 106675825; glutathione S-transferase kappa 1: gstk1.
  1-Nitronaphthalene-5,6-oxide => 1-Nitro-5,6-dihydroxy-dihydronaphthalene. 1-Nitronaphthalene-5,6-oxide + H2O <=> 1-Nitro-5,6-dihydroxy-dihydronaphthalene (R07027, EC 3.3.2.9). Catalysed by microsomal epoxide hydrolase: ephx5, ephx1.
  Bromobenzene-3,4-oxide => 3,4-Dihydro-3-hydroxy-4-S-glutathionyl bromobenzene. Bromobenzene-3,4-oxide + Glutathione <=> 3,4-Dihydro-3-hydroxy-4-S-glutathionyl bromobenzene (R07069, EC 2.5.1.18). Catalysed by glutathione S-transferase: 101464967, gsta.1, 101469751, 101470694, mgst2, 101474387, 101474657, 101474942, 101475427, 101475730, mgst1.2, mgst3b, 101479547, 101479823, 101482242, gstt2, mgst3a, 101486407, 101487361, 101487645, 106674493, 106674774, 106674783, 106675825; glutathione S-transferase kappa 1: gstk1.
  Bromobenzene-3,4-oxide => Bromobenzene-3,4-dihydrodiol. Bromobenzene-3,4-oxide + H2O <=> Bromobenzene-3,4-dihydrodiol (R07071, EC 3.3.2.9). Catalysed by microsomal epoxide hydrolase: ephx5, ephx1.
  Bromobenzene-2,3-oxide => 2,3-Dihydro-2-S-glutathionyl-3-hydroxy bromobenzene. Bromobenzene-2,3-oxide + Glutathione <=> 2,3-Dihydro-2-S-glutathionyl-3-hydroxy bromobenzene (R07070, EC 2.5.1.18). Catalysed by glutathione S-transferase: 101464967, gsta.1, 101469751, 101470694, mgst2, 101474387, 101474657, 101474942, 101475427, 101475730, mgst1.2, mgst3b, 101479547, 101479823, 101482242, gstt2, mgst3a, 101486407, 101487361, 101487645, 106674493, 106674774, 106674783, 106675825; glutathione S-transferase kappa 1: gstk1.
  Bromobenzene-2,3-oxide => Bromobenzene-2,3-dihydrodiol. Bromobenzene-2,3-oxide + H2O <=> Bromobenzene-2,3-dihydrodiol (R07072, EC 3.3.2.9). Catalysed by microsomal epoxide hydrolase: ephx5, ephx1.
  Benzo[a]pyrene => Benzo[a]pyrene-4,5-oxide + Benzo[a]pyrene-9,10-oxide + Benzo[a]pyrene-7,8-oxide. Benzo[a]pyrene + NADPH + Oxygen + H+ <=> Benzo[a]pyrene-9,10-oxide + NADP+ + H2O (R07079, EC 1.14.14.1). Catalysed by cytochrome P450 family 1 subfamily B1: cyp1b1 (101487279).
  Benzo[a]pyrene-7,8-oxide => Benzo[a]pyrene-7,8-dihydrodiol. Benzo[a]pyrene-7,8-oxide + H2O <=> Benzo[a]pyrene-7,8-dihydrodiol (R07082, EC 3.3.2.9). Catalysed by microsomal epoxide hydrolase: ephx5, ephx1.
  Benzo[a]pyrene-7,8-dihydrodiol => 7,8-Dihydro-7-hydroxy-8-S-glutathionyl-benzo[a]pyrene. Benzo[a]pyrene-7,8-dihydrodiol + Glutathione <=> 7,8-Dihydro-7-hydroxy-8-S-glutathionyl-benzo[a]pyrene + H2O (R07084, EC 2.5.1.18). Catalysed by glutathione S-transferase: 101464967, gsta.1, 101469751, 101470694, mgst2, 101474387, 101474657, 101474942, 101475427, 101475730, mgst1.2, mgst3b, 101479547, 101479823, 101482242, gstt2, mgst3a, 101486407, 101487361, 101487645, 106674493, 106674774, 106674783, 106675825; glutathione S-transferase kappa 1: gstk1.
  Benzo[a]pyrene-7,8-dihydrodiol => Benzo[a]pyrene-7,8-dihydrodiol-9,10-oxide. Benzo[a]pyrene-7,8-dihydrodiol + NADPH + Oxygen + H+ <=> Benzo[a]pyrene-7,8-dihydrodiol-9,10-oxide + NADP+ + H2O (R07085, EC 1.14.14.1). Catalysed by cytochrome P450 family 1 subfamily B1: cyp1b1.
  9-Hydroxybenzo[a]pyrene => 9-Hydroxybenzo[a]pyrene-4,5-oxide. 9-Hydroxybenzo[a]pyrene + NADPH + Oxygen + H+ <=> 9-Hydroxybenzo[a]pyrene-4,5-oxide + NADP+ + H2O (R07087, EC 1.14.14.1). Catalysed by cytochrome P450 family 1 subfamily B1: cyp1b1.
  Benzo[a]pyrene-4,5-oxide => 4,5-Dihydro-4-hydroxy-5-S-glutathionyl-benzo[a]pyrene. Benzo[a]pyrene-4,5-oxide + Glutathione <=> 4,5-Dihydro-4-hydroxy-5-S-glutathionyl-benzo[a]pyrene (R07083, EC 2.5.1.18). Catalysed by glutathione S-transferase: 101464967, gsta.1, 101469751, 101470694, mgst2, 101474387, 101474657, 101474942, 101475427, 101475730, mgst1.2, mgst3b, 101479547, 101479823, 101482242, gstt2, mgst3a, 101486407, 101487361, 101487645, 106674493, 106674774, 106674783, 106675825; glutathione S-transferase kappa 1: gstk1.
  Benzo[a]pyrene => Benzo[a]pyrene-4,5-oxide + Benzo[a]pyrene-9,10-oxide + Benzo[a]pyrene-7,8-oxide. Benzo[a]pyrene + NADPH + Oxygen + H+ <=> Benzo[a]pyrene-7,8-oxide + NADP+ + H2O (R07080, EC 1.14.14.1). Catalysed by cytochrome P450 family 1 subfamily B1: cyp1b1.
  Benzo[a]pyrene => Benzo[a]pyrene-4,5-oxide + Benzo[a]pyrene-9,10-oxide + Benzo[a]pyrene-7,8-oxide. Benzo[a]pyrene + NADPH + Oxygen + H+ <=> Benzo[a]pyrene-4,5-oxide + NADP+ + H2O (R07081, EC 1.14.14.1). Catalysed by cytochrome P450 family 1 subfamily B1: cyp1b1.
  2,2-Dichloroacetaldehyde => S-(2,2-Dichloro-1-hydroxy)ethyl glutathione. 2,2-Dichloroacetaldehyde + Glutathione <=> S-(2,2-Dichloro-1-hydroxy)ethyl glutathione (R07091, EC 2.5.1.18). Catalysed by glutathione S-transferase: 101464967, gsta.1, 101469751, 101470694, mgst2, 101474387, 101474657, 101474942, 101475427, 101475730, mgst1.2, mgst3b, 101479547, 101479823, 101482242, gstt2, mgst3a, 101486407, 101487361, 101487645, 106674493, 106674774, 106674783, 106675825; glutathione S-transferase kappa 1: gstk1.
  1,1-Dichloroethylene epoxide => 2-(S-Glutathionyl)acetyl chloride. 1,1-Dichloroethylene epoxide + Glutathione <=> 2-(S-Glutathionyl)acetyl chloride + Hydrochloric acid (R07092, EC 2.5.1.18). Catalysed by glutathione S-transferase: 101464967, gsta.1, 101469751, 101470694, mgst2, 101474387, 101474657, 101474942, 101475427, 101475730, mgst1.2, mgst3b, 101479547, 101479823, 101482242, gstt2, mgst3a, 101486407, 101487361, 101487645, 106674493, 106674774, 106674783, 106675825; glutathione S-transferase kappa 1: gstk1.
  2-(S-Glutathionyl)acetyl chloride => 2-(S-Glutathionyl)acetyl glutathione. 2-(S-Glutathionyl)acetyl chloride + Glutathione <=> 2-(S-Glutathionyl)acetyl glutathione + Hydrochloric acid (R07094, EC 2.5.1.18). Catalysed by glutathione S-transferase: 101464967, gsta.1, 101469751, 101470694, mgst2, 101474387, 101474657, 101474942, 101475427, 101475730, mgst1.2, mgst3b, 101479547, 101479823, 101482242, gstt2, mgst3a, 101486407, 101487361, 101487645, 106674493, 106674774, 106674783, 106675825; glutathione S-transferase kappa 1: gstk1.
  Chloroacetyl chloride => S-(2-Chloroacetyl)glutathione. Chloroacetyl chloride + Glutathione <=> S-(2-Chloroacetyl)glutathione + Hydrochloric acid (R07093, EC 2.5.1.18). Catalysed by glutathione S-transferase: 101464967, gsta.1, 101469751, 101470694, mgst2, 101474387, 101474657, 101474942, 101475427, 101475730, mgst1.2, mgst3b, 101479547, 101479823, 101482242, gstt2, mgst3a, 101486407, 101487361, 101487645, 106674493, 106674774, 106674783, 106675825; glutathione S-transferase kappa 1: gstk1.
  Chloral hydrate => Trichloroacetate. Chloral hydrate + NAD+ <=> Trichloroacetate + NADH + H+ (R07104, EC 1.2.1.5). Catalysed by aldehyde dehydrogenase (NAD(P)+): aldh3b1 (101479026), aldh3b4 (101479681).
  Chloral hydrate => Trichloroethanol. Chloral hydrate + NADH + H+ <=> Trichloroethanol + NAD+ + H2O (R07105, EC 1.1.1.1). Catalysed by S-(hydroxymethyl)glutathione dehydrogenase / alcohol dehydrogenase: 101463750, 101464246, 101485457, 101485738, 101487772, 101488040.
  Trichloroethanol <=> Trichloroethanol glucuronide. Trichloroethanol + UDP-glucuronate <=> Trichloroethanol glucuronide + UDP (R07106, EC 2.4.1.17). Catalysed by glucuronosyltransferase: 101464260, ugt5d1 (101468076), 101468383, 101468674, 101470424, ugt1a1 (101474244), 101478600, 101478877, 101479105, 101479386, 101479487, 101483791, 101484275, 101487476, 106675324.
  Trichloroethene => S-(1,2-Dichlorovinyl)glutathione. Trichloroethene + Glutathione <=> S-(1,2-Dichlorovinyl)glutathione + Hydrochloric acid (R07100, EC 2.5.1.18). Catalysed by glutathione S-transferase: 101464967, gsta.1, 101469751, 101470694, mgst2, 101474387, 101474657, 101474942, 101475427, 101475730, mgst1.2, mgst3b, 101479547, 101479823, 101482242, gstt2, mgst3a, 101486407, 101487361, 101487645, 106674493, 106674774, 106674783, 106675825; glutathione S-transferase kappa 1: gstk1.
  2-Bromoacetaldehyde => S-(Formylmethyl)glutathione. 2-Bromoacetaldehyde + Glutathione <=> S-(Formylmethyl)glutathione + Hydrobromic acid (R07116, EC 2.5.1.18). Catalysed by glutathione S-transferase: 101464967, gsta.1, 101469751, 101470694, mgst2, 101474387, 101474657, 101474942, 101475427, 101475730, mgst1.2, mgst3b, 101479547, 101479823, 101482242, gstt2, mgst3a, 101486407, 101487361, 101487645, 106674493, 106674774, 106674783, 106675825; glutathione S-transferase kappa 1: gstk1.
  1,2-Dibromoethane => Glutathione episulfonium ion. 1,2-Dibromoethane + Glutathione + H+ <=> Glutathione episulfonium ion + 2 Hydrobromic acid (R07113, EC 2.5.1.18). Catalysed by glutathione S-transferase: 101464967, gsta.1, 101469751, 101470694, mgst2, 101474387, 101474657, 101474942, 101475427, 101475730, mgst1.2, mgst3b, 101479547, 101479823, 101482242, gstt2, mgst3a, 101486407, 101487361, 101487645, 106674493, 106674774, 106674783, 106675825; glutathione S-transferase kappa 1: gstk1.
  Aflatoxin B1-exo-8,9-epoxide => Aflatoxin B1exo-8,9-epoxide-GSH. Aflatoxin B1-exo-8,9-epoxide + Glutathione <=> Aflatoxin B1exo-8,9-epoxide-GSH (R09409, EC 2.5.1.18). Catalysed by glutathione S-transferase: 101464967, gsta.1, 101469751, 101470694, mgst2, 101474387, 101474657, 101474942, 101475427, 101475730, mgst1.2, mgst3b, 101479547, 101479823, 101482242, gstt2, mgst3a, 101486407, 101487361, 101487645, 106674493, 106674774, 106674783, 106675825; glutathione S-transferase kappa 1: gstk1.
  Aflatoxin B1-exo-8,9-epoxide => Aflatoxin B1 diol. Aflatoxin B1-exo-8,9-epoxide + H2O <=> Aflatoxin B1 diol (R09410, EC 3.3.2.9). Catalysed by microsomal epoxide hydrolase: ephx5, ephx1.
  Aflatoxin B1 dialdehyde <=> 1,2,3,4-Tetrahydro-alpha,7-dihydroxy-beta-(hydroxymethyl)-9-methoxy-3,4-dioxocyclopenta[c][1]benzopyran-6-propanal (R09412). Catalysed by aflatoxin B1 aldehyde reductase: akr7a3 (101487453).
  1,2,3,4-Tetrahydro-alpha,7-dihydroxy-beta-(hydroxymethyl)-9-methoxy-3,4-dioxocyclopenta[c][1]benzopyran-6-propanal <=> 6-[2,3-Dihydroxy-1-(hydroxymethyl)propyl]-1,2-dihydro-7-hydroxy-9-methoxy-cyclopenta[c][1]benzopyran-3,4-dione (R09414). Catalysed by aflatoxin B1 aldehyde reductase: akr7a3.
  Aflatoxin B1 dialdehyde <=> alpha-(1,2-Dihydroxyethyl)-1,2,3,4-tetrahydro-7-hydroxy-9-methoxy-3,4-dioxocyclopenta[c][1]benzopyran-6-acetaldehyde (R09413). Catalysed by aflatoxin B1 aldehyde reductase: akr7a3.
  alpha-(1,2-Dihydroxyethyl)-1,2,3,4-tetrahydro-7-hydroxy-9-methoxy-3,4-dioxocyclopenta[c][1]benzopyran-6-acetaldehyde <=> 6-[2,3-Dihydroxy-1-(hydroxymethyl)propyl]-1,2-dihydro-7-hydroxy-9-methoxy-cyclopenta[c][1]benzopyran-3,4-dione (R09415). Catalysed by aflatoxin B1 aldehyde reductase: akr7a3.
  7,12-Dimethylbenz[a]anthracene => 1a,11b-Dihydro-4,9-dimethylbenz[a]anthra[3,4-b]oxirene. 7,12-Dimethylbenz[a]anthracene + Oxygen + NADPH + H+ <=> 1a,11b-Dihydro-4,9-dimethylbenz[a]anthra[3,4-b]oxirene + H2O + NADP+ (R09416, EC 1.14.14.1). Catalysed by cytochrome P450 family 1 subfamily B1: cyp1b1.
  1a,11b-Dihydro-4,9-dimethylbenz[a]anthra[3,4-b]oxirene => trans-3,4-Dihydro-3,4-dihydroxy-7,12-dimethylbenz[a]anthracene. 1a,11b-Dihydro-4,9-dimethylbenz[a]anthra[3,4-b]oxirene + H2O <=> trans-3,4-Dihydro-3,4-dihydroxy-7,12-dimethylbenz[a]anthracene (R09417, EC 3.3.2.9). Catalysed by microsomal epoxide hydrolase: ephx5, ephx1.
  trans-3,4-Dihydro-3,4-dihydroxy-7,12-dimethylbenz[a]anthracene => (1aalpha,2beta,3alpha,11calpha)-1a,2,3,11c-Tetrahydro-6,11-dimethylbenzo[6,7]phenanthro[3,4-b]oxirene-2,3-diol. trans-3,4-Dihydro-3,4-dihydroxy-7,12-dimethylbenz[a]anthracene + Oxygen + NADPH + H+ <=> (1aalpha,2beta,3alpha,11calpha)-1a,2,3,11c-Tetrahydro-6,11-dimethylbenzo[6,7]phenanthro[3,4-b]oxirene-2,3-diol + H2O + NADP+ (R09418, EC 1.14.14.1). Catalysed by cytochrome P450 family 1 subfamily B1: cyp1b1.
  4-(N-Nitrosomethylamino)-1-(3-pyridyl)-1-butanone => 4-(Methylnitrosamino)-1-(3-pyridyl)-1-butanol. 4-(N-Nitrosomethylamino)-1-(3-pyridyl)-1-butanone + NADPH + H+ <=> 4-(Methylnitrosamino)-1-(3-pyridyl)-1-butanol + NADP+ (R09420, EC 1.1.1.146, 1.1.1.184). Catalysed by carbonyl reductase 1: 101465189, cbr1 (101465758), 101466994, 101467487; corticosteroid 11-beta-dehydrogenase isozyme 1: 101486317, 101486610.
  Links 4-(Methylnitrosamino)-1-(3-pyridyl)-1-butanol and 4-(Methylnitrosamino)-1-(3-pyridyl)-1-butanol glucuronide. 4-(Methylnitrosamino)-1-(3-pyridyl)-1-butanol + UDP-glucuronate <=> 4-(Methylnitrosamino)-1-(3-pyridyl)-1-butanol glucuronide + UDP (R09426, EC 2.4.1.17). Catalysed by glucuronosyltransferase: 101464260, ugt5d1, 101468383, 101468674, 101470424, ugt1a1, 101478600, 101478877, 101479105, 101479386, 101479487, 101483791, 101484275, 101487476, 106675324.
  Links 4-(Methylnitrosamino)-1-(3-pyridyl)-1-butanol and NNAL-N-glucuronide. 4-(Methylnitrosamino)-1-(3-pyridyl)-1-butanol + UDP-glucuronate <=> NNAL-N-glucuronide + UDP (R09427, EC 2.4.1.17). Catalysed by glucuronosyltransferase: 101464260, ugt5d1, 101468383, 101468674, 101470424, ugt1a1, 101478600, 101478877, 101479105, 101479386, 101479487, 101483791, 101484275, 101487476, 106675324.
  7,12-Dimethylbenz[a]anthracene => 7,12-Dimethylbenz[a]anthracene 5,6-oxide. 7,12-Dimethylbenz[a]anthracene + Oxygen + NADPH + H+ <=> 7,12-Dimethylbenz[a]anthracene 5,6-oxide + H2O + NADP+ (R09442, EC 1.14.14.1). Catalysed by cytochrome P450 family 1 subfamily B1: cyp1b1.
  7,12-Dimethylbenz[a]anthracene 5,6-oxide => trans-5,6-Dihydro-5,6-dihydroxy-7,12-dimethylbenz[a]anthracene. 7,12-Dimethylbenz[a]anthracene 5,6-oxide + H2O <=> trans-5,6-Dihydro-5,6-dihydroxy-7,12-dimethylbenz[a]anthracene (R09443, EC 3.3.2.9). Catalysed by microsomal epoxide hydrolase: ephx5, ephx1.
